Adenosylcobalamin biosynthesis in Labilibaculum filiforme

Class: Cofactor biosynthesis. Proteins placed by automatic annotation (unreviewed entries).

Sub-pathway: cob(II)yrinate a,c-diamide from sirohydrochlorin (anaerobic route)
Step 6 of 10: cobalt-precorrin-5B (C(1))-methyltransferase (EC 2.1.1.195). Genes: cbiD (BZG02_13805, A0A2N3HVC6)
  Co-precorrin-5B + S-adenosyl-L-methionine = Co-precorrin-6A + S-adenosyl-L-homocysteine [RHEA:26285]
Step 10 of 10: cobyrinate a,c-diamide synthase (glutamine-hydrolyzing) (EC 6.3.5.11). Genes: cbiA (BZG02_19740, A0A2N3HQK8)
  cob(II)yrinate + 2 L-glutamine + 2 ATP + 2 H2O = cob(II)yrinate a,c diamide + 2 L-glutamate + 2 ADP + 2 phosphate + 2 H(+) [RHEA:26289]

Sub-pathway: adenosylcobalamin from cob(II)yrinate a,c-diamide
Step 2 of 7: corrinoid adenosyltransferase (EC 2.5.1.17). Genes: BZG02_00135 (A0A2N3I578)
  2 cob(II)yrinate a,c diamide + reduced [electron-transfer flavoprotein] + 2 ATP = 2 adenosylcob(III)yrinate a,c-diamide + 2 triphosphate + oxidized [electron-transfer flavoprotein] + 3 H(+) [RHEA:11528]
  2 cob(II)alamin + reduced [electron-transfer flavoprotein] + 2 ATP = 2 adenosylcob(III)alamin + 2 triphosphate + oxidized [electron-transfer flavoprotein] + 3 H(+) [RHEA:28671]
Step 5 of 7: adenosylcobinamide-phosphate guanylyltransferase (EC 2.7.7.62); adenosylcobinamide kinase (EC 2.7.1.156). Genes: BZG02_18550 (A0A2N3HRC5)
  adenosylcob(III)inamide phosphate + GTP + H(+) = adenosylcob(III)inamide-GDP + diphosphate [RHEA:22712]
  adenosylcob(III)inamide + ATP = adenosylcob(III)inamide phosphate + ADP + H(+) [RHEA:15769]
  adenosylcob(III)inamide + GTP = adenosylcob(III)inamide phosphate + GDP + H(+) [RHEA:15765]
Step 7 of 7: adenosylcobinamide-GDP ribazoletransferase (EC 2.7.8.26). Genes: cobS (BZG02_18565, A0A2N3HRF8)
  alpha-ribazole + adenosylcob(III)inamide-GDP = adenosylcob(III)alamin + GMP + H(+) [RHEA:16049]
  alpha-ribazole 5'-phosphate + adenosylcob(III)inamide-GDP = adenosylcob(III)alamin 5'-phosphate + GMP + H(+) [RHEA:23560]

Not placed at a step:
Other members. Genes: cobD (BZG02_18545, A0A2N3HRA2), BZG02_13785 (A0A2N3HVA3), BZG02_13800 (A0A2N3HVC9), BZG02_13790 (A0A2N3HVE1), BZG02_13795 (A0A2N3HVE2), cobQ (BZG02_04560, A0A2N3I462)
